Oxidoreductases: acting on the CH-OH group of donors (EC 1.1) in the metabolic network rhea_CAUVC of Caulobacter vibrioides (strain ATCC 19089 / CIP 103742 / CB 15) (Caulobacter crescentus)

- histidinol dehydrogenase: L-histidine + 2 NADH + 3 H(+) <=> L-histidinol + 2 NAD(+) + H2O [generic compartment 1]. Genes: CC_2346. EC 1.1.1.23
- shikimate dehydrogenase (NADP(+)): NADP(+) + shikimate <=> NADPH + H(+) + 3-dehydroshikimate [generic compartment 1]. Genes: CC_0003. EC 1.1.1.25
- 4-hydroxythreonine-4-phosphate dehydrogenase: 3-amino-2-oxopropyl phosphate + NADH + CO2 <=> NAD(+) + 4-(phosphooxy)-L-threonine [generic compartment 1]. Genes: CC_1686. EC 1.1.1.262
- 3-isopropylmalate dehydrogenase: NADH + CO2 + 4-methyl-2-oxopentanoate <=> NAD(+) + (2R,3S)-3-isopropylmalate [generic compartment 1]. Genes: CC_0193. EC 1.1.1.85
- ketol-acid reductoisomerase (NADP(+)): (2R,3R)-2,3-dihydroxy-3-methylpentanoate + NADP(+) <=> NADPH + H(+) + (S)-2-ethyl-2-hydroxy-3-oxobutanoate [generic compartment 1]. Genes: CC_2120. EC 1.1.1.86
- 1-deoxy-D-xylulose-5-phosphate reductoisomerase: NADP(+) + 2-C-methyl-D-erythritol 4-phosphate <=> NADPH + H(+) + 1-deoxy-D-xylulose 5-phosphate [generic compartment 1]. Genes: CC_1917. EC 1.1.1.267
- ketol-acid reductoisomerase (NADP(+)): (2S)-2-acetolactate + NADPH + H(+) <=> NADP(+) + (2R)-2,3-dihydroxy-3-methylbutanoate [generic compartment 1]. Genes: CC_2120. EC 1.1.1.86
- (S)-malate dehydrogenase (NAD(+), oxaloacetate-forming): NADH + H(+) + oxaloacetate <=> (S)-malate + NAD(+) [generic compartment 1]. Genes: CC_3655. EC 1.1.1.37
- D-xylose 1-dehydrogenase: NADH + D-xylono-1,5-lactone + H(+) <=> D-xylose + NAD(+) [generic compartment 1]. Genes: CC_0821. EC 1.1.1.175
- ADP + N-acetyl-alpha-D-glucosamine 1-phosphate + H(+) <=> N-acetyl-D-glucosamine + ATP [generic compartment 1]. Genes: CC_3535. EC 1.1.1.124, 1.1.1.138, 1.1.1.14, 1.1.1.67
- glycerol-3-phosphate dehydrogenase [NAD(P)(+)]: NADH + H(+) + dihydroxyacetone phosphate <=> NAD(+) + sn-glycerol 3-phosphate [generic compartment 1]. Genes: CC_0070. EC 1.1.1.94
- 2-dehydropantoate 2-reductase: NADP(+) + (R)-pantoate <=> NADPH + H(+) + 2-dehydropantoate [generic compartment 1]. Genes: CC_0261. EC 1.1.1.169
- glycerol-3-phosphate dehydrogenase [NAD(P)(+)]: NADP(+) + sn-glycerol 3-phosphate <=> NADPH + H(+) + dihydroxyacetone phosphate [generic compartment 1]. Genes: CC_0070. EC 1.1.1.94
